NAD biosynthesis in Draconibacterium orientale FH5T

Genome GCF_000626635.1 (Bacteroidota); 7 of 9 orthologous groups present.

- NadB, Aspartate oxidase (COG0029; EC 1.4.3.16): FH5T_RS05895 (WP_038556706.1, 523 aa)
  L-aspartate + O2 = iminosuccinate + H2O2
- NadA, Quinolinate synthase (COG0379; EC 2.5.1.72): FH5T_RS07990 (WP_217642868.1, 322 aa)
  iminosuccinate + dihydroxyacetone phosphate = quinolinate + phosphate + 2 H2O + H(+)
- NadC, Nicotinate-nucleotide pyrophosphorylase (COG0157; EC 2.4.2.19): FH5T_RS05890 (WP_038556704.1, 281 aa)
  nicotinate beta-D-ribonucleotide + CO2 + diphosphate = quinolinate + 5-phospho-alpha-D-ribose 1-diphosphate + 2 H(+)
- NadD, Nicotinate mononucleotide adenylyltransferase (COG1057; EC 2.7.7.18): FH5T_RS09385 (WP_051568161.1, 207 aa)
  nicotinate beta-D-ribonucleotide + ATP + H(+) = deamido-NAD(+) + diphosphate
- NadE, NAD+ synthase (COG0171; EC 6.3.1.5): FH5T_RS11810 (WP_038558817.1, 547 aa)
  deamido-NAD(+) + NH4(+) + ATP = AMP + diphosphate + NAD(+) + H(+)
- PncC, Nicotinamide mononucleotide deamidase (COG1546; EC 3.5.1.42): FH5T_RS00190 (WP_038554082.1, 415 aa)
  beta-nicotinamide D-ribonucleotide + H2O = nicotinate beta-D-ribonucleotide + NH4(+)
- NadR3, Ribosylnicotinamide kinase (COG3172; EC 2.7.1.22): FH5T_RS16715 (WP_168136438.1, 174 aa)
  beta-nicotinamide D-riboside + ATP = beta-nicotinamide D-ribonucleotide + ADP + H(+)
Not found in this genome: PncB (COG1488), NadR (COG1056)
